# Ubiquinone and other terpenoid-quinone biosynthesis - Helicobacter felistomachi
KEGG pathway hfi00130
Organism: Helicobacter felistomachi (Prokaryotes > Bacteria > Campylobacterota > Helicobacter)
Genes are placed on KEGG's reference pathway by orthology. The organism may not use every step.
Only part of this genome's gene assignments is listed here.
Class: Metabolism > Metabolism of cofactors and vitamins

## Menaquinone biosynthesis, modified futalosine pathway (module M00931, partly present)
(1) Chorismate => 3-[(1-Carboxyvinyl)oxy]benzoate. Chorismate <=> 3-[(1-Carboxyvinyl)oxy]benzoate + H2O (R10666, EC 4.2.1.151). Catalysed by chorismate dehydratase: mqnA (NHP21005_12130).
(2) 3-[(1-Carboxyvinyl)oxy]benzoate => 6-Amino-6-deoxyfutalosine. S-Adenosyl-L-methionine + 3-[(1-Carboxyvinyl)oxy]benzoate + H2O <=> 6-Amino-6-deoxyfutalosine + L-Methionine + HCO3- (R10667, EC 2.5.1.120). Catalysed by aminodeoxyfutalosine synthase: mqnE (NHP21005_12620).
(3) 6-Amino-6-deoxyfutalosine => Dehypoxanthine futalosine. 6-Amino-6-deoxyfutalosine + H2O <=> Dehypoxanthine futalosine + Adenine (R10668, EC 3.2.2.30). Catalysed by adenosylhomocysteine/aminodeoxyfutalosine nucleosidase: mtnN (NHP21005_08370).
(4) Dehypoxanthine futalosine => Cyclic dehypoxanthine futalosine. Reaction R08588.
(5) Cyclic dehypoxanthine futalosine => 1,4-Dihydroxy-6-naphthoate. Reaction R08589.

## Further reactions
- 4-Hydroxybenzoate + all-trans-Polyprenyl diphosphate => 4-Hydroxy-3-polyprenylbenzoate. all-trans-Polyprenyl diphosphate + 4-Hydroxybenzoate <=> 4-Hydroxy-3-polyprenylbenzoate + Diphosphate (R05000, EC 2.5.1.39). Catalysed by 4-hydroxybenzoate polyprenyltransferase: ubiA (NHP21005_07790).
- 2-Methoxy-6-all-trans-polyprenyl-1,4-benzoquinol => 5-Methoxy-2-methyl-3-(all-trans-polyprenyl)benzene-1,4-diol. S-Adenosyl-L-methionine + 2-Methoxy-6-all-trans-polyprenyl-1,4-benzoquinol <=> S-Adenosyl-L-homocysteine + 5-Methoxy-2-methyl-3-(all-trans-polyprenyl)benzene-1,4-diol (R09737, EC 2.1.1.201). Catalysed by demethylmenaquinone methyltransferase / 2-methoxy-6-polyprenyl-1,4-benzoquinol methylase: ubiE (NHP21005_13330).
- Demethylmenaquinol => Menaquinol. Demethylmenaquinol + S-Adenosyl-L-methionine <=> Menaquinol + S-Adenosyl-L-homocysteine (R09736, EC 2.1.1.163). Catalysed by demethylmenaquinone methyltransferase / 2-methoxy-6-polyprenyl-1,4-benzoquinol methylase: ubiE.
- 4-Hydroxy-3-polyprenylbenzoate => 2-Polyprenylphenol. 2-Polyprenylphenol + CO2 <=> 4-Hydroxy-3-polyprenylbenzoate (R04985, EC 4.1.1.98). Catalysed by 4-hydroxy-3-polyprenylbenzoate decarboxylase: ubiD (NHP21005_05360); flavin prenyltransferase: paaD (NHP21005_13390).
- 6-Amino-6-deoxyfutalosine => Futalosine. 6-Amino-6-deoxyfutalosine + H2O <=> Futalosine + Ammonia (R10695, EC 3.5.4.40). Catalysed by aminodeoxyfutalosine deaminase: add (NHP21005_06490).
- 2-Polyprenyl-6-methoxy-1,4-benzoquinone + S-Adenosyl-L-methionine <=> 2-Polyprenyl-3-methyl-6-methoxy-1,4-benzoquinone + S-Adenosyl-L-homocysteine (R08774). Catalysed by demethylmenaquinone methyltransferase / 2-methoxy-6-polyprenyl-1,4-benzoquinol methylase: ubiE.
